MapMan bin: Protein homeostasis > ubiquitin-proteasome system > ubiquitin-fold protein deconjugation > ubiquitin deconjugation > UBP deubiquitinase activities > deubiquitinase (UBP23)
Species: Cucumis sativus
Database: MapMan bin assignment (MapMan store resource 536)
Identifier: 19.2.3.1.1.8
Parent bin: Protein homeostasis > ubiquitin-proteasome system > ubiquitin-fold protein deconjugation > ubiquitin deconjugation > UBP deubiquitinase activities

Genes assigned to this bin (1):
- csav3_2g007460
